DNA damage response > nonhomologous end-joining (NHEJ) repair > Ku70-Ku80 helicase complex > component KU80
Aegilops tauschii, MapMan bin assignment (PLAZA 5.0)

Identifier: 14.4.1.2
Parent bin: DNA damage response > nonhomologous end-joining (NHEJ) repair > Ku70-Ku80 helicase complex

Genes assigned to this bin (1):
- AET5Gv21223300
